# Protein modification > phosphorylation > TKL protein kinase superfamily > protein kinase (C-Lectin)

Organism: Solanum tuberosum
Source: MapMan bin assignment (PLAZA 5.0)

Genes assigned to this bin (1):
- LOC102578624 (C-type lectin receptor-like tyrosine-protein kinase At1g52310)

Identifier: 18.4.1.27
Parent bin: Protein modification > phosphorylation > TKL protein kinase superfamily
